# A6IA59
Organism: Rattus norvegicus (translated from human by orthology)
Evidence: text mining, prediction, high-throughput screens or automatic expansion of pathway diagrams; not curated as such by hand
Identifier: A6IA59

Text-mined or predicted regulation:
Transcription factors without a cited paper, each regulates transcription of A6IA59: A0A8I5ZMQ8, A6IHU9, E2f4, Esr1, Ets1, Foxa1, Foxp1, Gata2, Gata3, Hnf4a, Mitf, Spi1, Tfap2c [PAZAR, DoRothEA confidence D]; A6IYS9 [ReMap, DoRothEA confidence D]; Atf3, Cebpb, Setdb1, Six5 [ENCODE-proximal]